Hydrogen sulfide biosynthesis in Catellatospora chokoriensis

Class: Sulfur metabolism. Proteins placed by automatic annotation (unreviewed entries).

Sub-pathway: sulfite from sulfate
Step 1 of 3: sulfate adenylyltransferase (EC 2.7.7.4). Genes: cysN (Cch02nite_24520, A0A8J3NR56)
  sulfate + ATP + H(+) = adenosine 5'-phosphosulfate + diphosphate [RHEA:18133]
